Organism: Mus musculus (translated from human by orthology)
Modification: phosphorylation
Evidence: text mining, prediction, high-throughput screens or automatic expansion of pathway diagrams; not curated as such by hand; the effect may be indirect

Proteins and sites reported downstream:
Pxn: Tyr118 [REACH; PMID 24956278]

Upstream protein: Zdhhc2
Protein name: Palmitoyltransferase ZDHHC2